DTTP biosynthesis in Pseudoduganella aquatica

Class: Pyrimidine metabolism. Proteins placed by automatic annotation (unreviewed entries).

Member: thymidylate synthase (EC 2.1.1.45). Genes: thyA (GTP77_29625, A0A7X4KRK4)
  dUMP + (6R)-5,10-methylene-5,6,7,8-tetrahydrofolate = 7,8-dihydrofolate + dTMP [RHEA:12104]
